AGORA2 Proteus vulgaris NCTC401: Phenylalanine metabolism
Organism: Proteus vulgaris NCTC401
10 reactions and 15 genes.
Reactions are grouped by the subsystem they have in other AGORA2 strains.

- D-Erythrose 4-phosphate + H2O + Phosphoenolpyruvate → 2-Dehydro-3-deoxy-D-arabino-heptonate 7-phosphate + phosphate in the cytoplasm. 3-deoxy-D-arabino-heptulosonate 7-phosphate synthetase (EC 4.1.2.15), encoded by unknown gene and (Proteus_vulgaris_NCTC401__.RAST.CDS.793 or Proteus_vulgaris_NCTC401__.RAST.CDS.1996 or Proteus_vulgaris_NCTC401__.RAST.CDS.2777) and Proteus_vulgaris_NCTC401__.RAST.CDS.1705.
- 2-Dehydro-3-deoxy-D-arabino-heptonate 7-phosphate → 3-Dehydroquinate + phosphate in the cytoplasm. 3-dehydroquinate synthase (EC 4.2.3.4), encoded by Proteus_vulgaris_NCTC401__.RAST.CDS.490.
- 3-Dehydroquinate → 3-Dehydroshikimate + H2O in the cytoplasm. 3-dehydroquinate dehydratase, irreversible (EC 4.2.1.10), encoded by Proteus_vulgaris_NCTC401__.RAST.CDS.2450.
- 3-Dehydroshikimate + H+ + NADPH ⇌ NADP+ + Shikimate in the cytoplasm. shikimate dehydrogenase (EC 1.1.1.25), encoded by Proteus_vulgaris_NCTC401__.RAST.CDS.1546.
- ATP + Shikimate → ADP + H+ + Shikimate 5-phosphate in the cytoplasm. shikimate kinase (EC 2.7.1.71), encoded by Proteus_vulgaris_NCTC401__.RAST.CDS.491 or Proteus_vulgaris_NCTC401__.RAST.CDS.2014.
- Phosphoenolpyruvate + Shikimate 5-phosphate ⇌ 5-O-(1-Carboxyvinyl)-3-phosphoshikimate + phosphate in the cytoplasm. 3-phosphoshikimate 1-carboxyvinyltransferase (EC 2.5.1.19), encoded by Proteus_vulgaris_NCTC401__.RAST.CDS.1010.
- 5-O-(1-Carboxyvinyl)-3-phosphoshikimate → chorismate + phosphate in the cytoplasm. chorismate synthase (EC 4.2.3.5), encoded by Proteus_vulgaris_NCTC401__.RAST.CDS.3633.
- L-Arogenate + Oxaloacetate ⇌ L-aspartate + Prephenate in the cytoplasm. L-arogenate:2-oxoglutarate aminotransferase (EC 2.6.1.57), encoded by Proteus_vulgaris_NCTC401__.RAST.CDS.1957 or Proteus_vulgaris_NCTC401__.RAST.CDS.3225.
- H+ + Prephenate → CO2 + H2O + keto-phenylpyruvate in the cytoplasm. prephenate dehydratase (EC 4.2.1.51), encoded by Proteus_vulgaris_NCTC401__.RAST.CDS.1991.
- 2-Oxoglutarate + L-phenylalanine ⇌ L-glutamate + keto-phenylpyruvate in the cytoplasm. Phenylalanine Transaminase (EC 2.6.1.1, 2.6.1.42, 2.6.1.5, 2.6.1.57, 2.6.1.58, 2.6.1.9), encoded by Proteus_vulgaris_NCTC401__.RAST.CDS.1957 or (Proteus_vulgaris_NCTC401__.RAST.CDS.958 and unknown gene) or Proteus_vulgaris_NCTC401__.RAST.CDS.3225.